A KEGG organism pathway
Organism: Alicyclobacillus acidoterrestris (Prokaryotes > Bacteria > Bacilli > Alicyclobacillus)
Derived from the reference map by orthology, which does not show that the pathway is active here.

Reactions
* (3S,6R)-6-Isopropenyl-3-methyl-2-oxo-oxepanone => (5R)-6-Hydroxy-5-isopropenyl-2-methylhexanoate. (3S,6R)-6-Isopropenyl-3-methyl-2-oxo-oxepanone + H2O <=> (5R)-6-Hydroxy-5-isopropenyl-2-methylhexanoate (R06391, EC 3.1.1.83). Catalysed by epsilon-lactone hydrolase: K1I37_00605.
* (4R,7R)-4-Isopropenyl-7-methyl-2-oxo-oxepanone => (3R)-6-Hydroxy-3-isopropenyl-heptanoate. (4R,7R)-4-Isopropenyl-7-methyl-2-oxo-oxepanone + H2O <=> (3R)-6-Hydroxy-3-isopropenyl-heptanoate (R06390, EC 3.1.1.83). Catalysed by epsilon-lactone hydrolase: K1I37_00605.
* Perillyl aldehyde => Perillic acid. Perillyl aldehyde + H2O + NAD+ <=> Perillic acid + NADH + H+ (R06366, EC 1.2.1.3). Catalysed by aldehyde dehydrogenase (NAD+): K1I37_18870.
* (3S,6S)-6-Isopropenyl-3-methyl-2-oxo-oxepanone => (5S)-6-Hydroxy-5-isopropenyl-2-methylhexanoate. (3S,6S)-6-Isopropenyl-3-methyl-2-oxo-oxepanone + H2O <=> (5S)-6-Hydroxy-5-isopropenyl-2-methylhexanoate (R06393, EC 3.1.1.83). Catalysed by epsilon-lactone hydrolase: K1I37_00605.
* (4S,7R)-4-Isopropenyl-7-methyl-2-oxo-oxepanone => (3S)-6-Hydroxy-3-isopropenyl-heptanoate. (4S,7R)-4-Isopropenyl-7-methyl-2-oxo-oxepanone + H2O <=> (3S)-6-Hydroxy-3-isopropenyl-heptanoate (R06392, EC 3.1.1.83). Catalysed by epsilon-lactone hydrolase: K1I37_00605.

The pathway described above: Limonene and pinene degradation - Alicyclobacillus acidoterrestris
KEGG pathway aaco00903
Class: Metabolism > Metabolism of terpenoids and polyketides
